Pentose phosphate pathway in Pseudomonas stutzeri ATCC 17588 LMG 11199
Subsystem of AGORA2 Pseudomonas stutzeri ATCC 17588 LMG 11199, a genome-scale metabolic model of Pseudomonas stutzeri ATCC 17588 LMG 11199, version 2.01. It holds 20 reactions and 23 genes.
Reactions are grouped by the subsystem they have in other AGORA2 strains.

1. Sedoheptulose 1,7-bisphosphate D-glyceraldehyde-3-phosphate-lyase, EC 4.1.2.13
   Sedoheptulose 1,7-bisphosphate ⇌ Dihydroxyacetone phosphate + D-Erythrose 4-phosphate  (cytoplasm)
   Genes: Psudomonas_stutzeri_ATCC_17588_LMG_11199__.RAST.CDS.364

2. Transaldolase, EC 2.2.1.2
   Glyceraldehyde 3-phosphate + Sedoheptulose 7-phosphate ⇌ D-Erythrose 4-phosphate + D-Fructose 6-phosphate  (cytoplasm)
   Genes: 96563.4.1576_41.peg

3. Transketolase, EC 2.2.1.1
   D-Erythrose 4-phosphate + D-xylulose 5-phosphate(2-) ⇌ D-Fructose 6-phosphate + Glyceraldehyde 3-phosphate  (cytoplasm)
   Genes: 96563.4.3881_42.peg

4. 2-dehydro-3-deoxy-D-gluconate-6-phosphate, EC 4.1.2.14
   2-Dehydro-3-deoxy-D-gluconate 6-phosphate ⇌ Glyceraldehyde 3-phosphate + Pyruvate  (cytoplasm)
   Genes: 96563.4.2218_1.peg or 96563.4.3463_1.peg

5. Transketolase, EC 2.2.1.1
   alpha-D-Ribose 5-phosphate + D-xylulose 5-phosphate(2-) ⇌ Glyceraldehyde 3-phosphate + Sedoheptulose 7-phosphate  (cytoplasm)
   Genes: 96563.4.3881_42.peg

6. beta-D-Glucose-6-phosphateNADP+ 1-oxoreductase, EC 1.1.1.49
   beta-D-glucose 6-phosphate + Nicotinamide adenine dinucleotide phosphate ⇌ 6-phospho-D-glucono-1,5-lactone + proton + Nicotinamide adenine dinucleotide phosphate - reduced  (cytoplasm)
   Genes: 96563.4.2220_46.peg or 96563.4.246_46.peg or 96563.4.3465_46.peg

7. Glucose 6-Phosphate Dehydrogenase, EC 1.1.1.363, 1.1.1.49
   D-Glucose 6-phosphate + Nicotinamide adenine dinucleotide phosphate ⇌ 6-phospho-D-glucono-1,5-lactone + proton + Nicotinamide adenine dinucleotide phosphate - reduced  (cytoplasm)
   Genes: 96563.4.2220_46.peg or 96563.4.246_46.peg or 96563.4.3465_46.peg

8. 6-Phosphogluconolactonase, EC 3.1.1.31
   6-phospho-D-glucono-1,5-lactone + Water → 6-Phospho-D-gluconate + proton  (cytoplasm)
   Genes: 96563.4.203_32.peg or 96563.4.2219_31.peg or 96563.4.3464_31.peg

9. 6-phosphogluconate dehydratase, EC 4.2.1.12
   6-Phospho-D-gluconate → 2-Dehydro-3-deoxy-D-gluconate 6-phosphate + Water  (cytoplasm)
   Genes: 96563.4.2352_2.peg or 96563.4.3468_2.peg

10. Glucose dehydrogenase (ubiquinone-8 as acceptor), periplasmatic
   D-glucose [periplasm] + Water [periplasm] + Ubiquinone-8 [cytoplasm] → D-gluconate [periplasm] + proton [periplasm] + Ubiquinol-8 [cytoplasm]

11. beta-D-Glucose:NAD+ 1-oxoreductase, EC 1.1.1.47
   beta D-glucose + Nicotinamide adenine dinucleotide ⇌ Gluconolactone + proton + Nicotinamide adenine dinucleotide - reduced  (cytoplasm)
   Genes: 96563.4.2157_16.peg

12. D-Glucono-1,5-lactone lactonohydrolase, EC 3.1.1.17
   Gluconolactone + Water ⇌ D-gluconate + proton  (cytoplasm)
   Genes: Psudomonas_stutzeri_ATCC_17588_LMG_11199__.RAST.CDS.392

13. gluconokinase, EC 2.7.1.12
   ATP + D-gluconate → 6-Phospho-D-gluconate + ADP + proton  (cytoplasm)
   Genes: Psudomonas_stutzeri_ATCC_17588_LMG_11199__.RAST.CDS.3334

14. beta-D-Glucose:NADP+ 1-oxoreductase, EC 1.1.1.47
   beta D-glucose + Nicotinamide adenine dinucleotide phosphate ⇌ Gluconolactone + proton + Nicotinamide adenine dinucleotide phosphate - reduced  (cytoplasm)
   Genes: 96563.4.2157_16.peg

15. beta-D-Glucose:quinone 1-oxoreductase (menaquinone), irreversible
   beta D-glucose + Menaquinone 8 → Gluconolactone + Menaquinol 8  (cytoplasm)
   Genes: 96563.4.1390_17.peg or 96563.4.893_17.peg

16. beta-D-Glucose:quinone 1-oxoreductase (ubiquinone), irreversible
   beta D-glucose + Ubiquinone-8 → Gluconolactone + Ubiquinol-8  (cytoplasm)
   Genes: 96563.4.1390_17.peg or 96563.4.893_17.peg

17. Phosphoribosylpyrophosphate Synthetase, EC 2.7.6.1
   ATP + alpha-D-Ribose 5-phosphate ⇌ AMP + proton + 5-Phospho-alpha-D-ribose 1-diphosphate  (cytoplasm)
   Genes: Psudomonas_stutzeri_ATCC_17588_LMG_11199__.RAST.CDS.1820 or Psudomonas_stutzeri_ATCC_17588_LMG_11199__.RAST.CDS.3246

18. Ribose-5-Phosphate Isomerase, EC 5.3.1.6
   alpha-D-Ribose 5-phosphate ⇌ D-ribulose 5-phosphate(2-)  (cytoplasm)
   Genes: 96563.4.438_39.peg

19. Xylulokinase, EC 2.7.1.17
   ATP + D-xylulose → ADP + proton + D-xylulose 5-phosphate(2-)  (cytoplasm)
   Genes: Psudomonas_stutzeri_ATCC_17588_LMG_11199__.RAST.CDS.3328

20. D-Xylulose 5-phosphate D-glyceraldehyde-3-phosphate-lyase, EC 4.1.2.22
   hydrogenphosphate + D-xylulose 5-phosphate(2-) → Acetyl phosphate + Glyceraldehyde 3-phosphate + Water  (cytoplasm)
   Genes: Psudomonas_stutzeri_ATCC_17588_LMG_11199__.RAST.CDS.1137

Genes: 96563.4.2218_1.peg, 96563.4.3463_1.peg, 96563.4.2352_2.peg, 96563.4.3468_2.peg, Psudomonas_stutzeri_ATCC_17588_LMG_11199__.RAST.CDS.364, Psudomonas_stutzeri_ATCC_17588_LMG_11199__.RAST.CDS.392, 96563.4.2220_46.peg, 96563.4.246_46.peg, 96563.4.3465_46.peg, Psudomonas_stutzeri_ATCC_17588_LMG_11199__.RAST.CDS.3334, 96563.4.2157_16.peg, 96563.4.1390_17.peg, 96563.4.893_17.peg, 96563.4.203_32.peg, 96563.4.2219_31.peg, 96563.4.3464_31.peg, Psudomonas_stutzeri_ATCC_17588_LMG_11199__.RAST.CDS.1820, Psudomonas_stutzeri_ATCC_17588_LMG_11199__.RAST.CDS.3246, 96563.4.438_39.peg, 96563.4.1576_41.peg, 96563.4.3881_42.peg, Psudomonas_stutzeri_ATCC_17588_LMG_11199__.RAST.CDS.1137, Psudomonas_stutzeri_ATCC_17588_LMG_11199__.RAST.CDS.3328